Organism: Virgisporangium aliadipatigenens. Proteins placed by automatic annotation (unreviewed entries).

Other members. Genes: menC (Val02_22600, A0A8J3YHH4)

Pathway: 1,4-dihydroxy-2-naphthoate biosynthesis (quinol/quinone metabolism) in Virgisporangium aliadipatigenens.
